L-homocysteine biosynthesis in Meiothermus granaticius NBRC 107808

Class: Amino-acid biosynthesis. Proteins placed by automatic annotation (unreviewed entries).

Sub-pathway: L-homocysteine from S-adenosyl-L-homocysteine
Step 1 of 1: adenosylhomocysteinase (EC 3.13.2.1). Genes: ahcY (Mgrana_00234, A0A399FDL9)
  S-adenosyl-L-homocysteine + H2O = L-homocysteine + adenosine [RHEA:21708]
